XMP biosynthesis via de novo pathway in Sphingobacterium yanglingense

Class: Purine metabolism. Proteins placed by automatic annotation (unreviewed entries).

Sub-pathway: XMP from IMP
Step 1 of 1: IMP dehydrogenase (EC 1.1.1.205). Genes: guaB (CLV99_2513, A0A4R6WC51)
  IMP + NAD(+) + H2O = XMP + NADH + H(+) [RHEA:11708]
